Organism: Carica papaya
Source: PlantRegMap
Method: promoter scan with the factor's binding motif, no further support

Genes with the motif in their promoter (573):
evm.TU.contig_23646, evm.TU.contig_25391, evm.TU.contig_27094, evm.TU.contig_28828, evm.TU.contig_30110, evm.TU.contig_31532, evm.TU.contig_31811, evm.TU.contig_32163, evm.TU.contig_33107, evm.TU.contig_33684, evm.TU.contig_33896, evm.TU.contig_33949, evm.TU.contig_34034, evm.TU.contig_34487, evm.TU.contig_34650, evm.TU.contig_34680, evm.TU.contig_35364, evm.TU.contig_35429, evm.TU.contig_36046, evm.TU.contig_36580, evm.TU.contig_36769, evm.TU.contig_36772, evm.TU.contig_36982, evm.TU.contig_37200, evm.TU.contig_37201,
evm.TU.contig_37503, evm.TU.contig_38568, evm.TU.contig_39057, evm.TU.contig_39095, evm.TU.contig_39115, evm.TU.contig_39332, evm.TU.contig_39617, evm.TU.contig_40368, evm.TU.contig_40394, evm.TU.contig_40549, evm.TU.contig_40990, evm.TU.contig_41190, evm.TU.contig_41226, evm.TU.contig_41315, evm.TU.contig_41623, evm.TU.contig_42332, evm.TU.contig_43114, evm.TU.contig_43609, evm.TU.contig_44662, evm.TU.contig_45316, evm.TU.contig_45431, evm.TU.contig_46004, evm.TU.contig_46715, evm.TU.contig_47004, evm.TU.contig_47569,
evm.TU.contig_48070, evm.TU.supercontig_0.76, evm.TU.supercontig_0.85, evm.TU.supercontig_1.123, evm.TU.supercontig_1.174, evm.TU.supercontig_1.2, evm.TU.supercontig_1.223, evm.TU.supercontig_1.28, evm.TU.supercontig_1.3, evm.TU.supercontig_1.315, evm.TU.supercontig_1.373, evm.TU.supercontig_1.381, evm.TU.supercontig_1.410, evm.TU.supercontig_1.420, evm.TU.supercontig_1.426, evm.TU.supercontig_1.61, evm.TU.supercontig_10.127, evm.TU.supercontig_10.137, evm.TU.supercontig_10.234, evm.TU.supercontig_10.240, evm.TU.supercontig_10.83, evm.TU.supercontig_100.15, evm.TU.supercontig_100.26, evm.TU.supercontig_1008.3, evm.TU.supercontig_101.31,
evm.TU.supercontig_101.32, evm.TU.supercontig_102.30, evm.TU.supercontig_102.9, evm.TU.supercontig_104.16, evm.TU.supercontig_104.22, evm.TU.supercontig_104.30, evm.TU.supercontig_104.46, evm.TU.supercontig_104.63, evm.TU.supercontig_106.15, evm.TU.supercontig_106.50, evm.TU.supercontig_106.69, evm.TU.supercontig_106.70, evm.TU.supercontig_107.10, evm.TU.supercontig_107.107, evm.TU.supercontig_107.52, evm.TU.supercontig_107.53, evm.TU.supercontig_107.66, evm.TU.supercontig_1071.3, evm.TU.supercontig_1086.2, evm.TU.supercontig_1086.3, evm.TU.supercontig_1095.1, evm.TU.supercontig_11.10, evm.TU.supercontig_11.144, evm.TU.supercontig_11.149, evm.TU.supercontig_11.150,
evm.TU.supercontig_11.62, evm.TU.supercontig_112.22, evm.TU.supercontig_112.28, evm.TU.supercontig_112.84, evm.TU.supercontig_112.85, evm.TU.supercontig_112.95, evm.TU.supercontig_113.65, evm.TU.supercontig_114.1, evm.TU.supercontig_114.23, evm.TU.supercontig_114.44, evm.TU.supercontig_115.2, evm.TU.supercontig_115.3, evm.TU.supercontig_116.16, evm.TU.supercontig_116.54, evm.TU.supercontig_1162.1, evm.TU.supercontig_118.11, evm.TU.supercontig_118.4, evm.TU.supercontig_119.29, evm.TU.supercontig_119.90, evm.TU.supercontig_12.240, evm.TU.supercontig_12.256, evm.TU.supercontig_1205.3, evm.TU.supercontig_1218.2, evm.TU.supercontig_122.26, evm.TU.supercontig_122.34,
evm.TU.supercontig_124.31, evm.TU.supercontig_125.24, evm.TU.supercontig_128.30, evm.TU.supercontig_128.41, evm.TU.supercontig_128.46, evm.TU.supercontig_128.66, evm.TU.supercontig_129.27, evm.TU.supercontig_129.31, evm.TU.supercontig_129.51, evm.TU.supercontig_129.63, evm.TU.supercontig_129.80, evm.TU.supercontig_13.126, evm.TU.supercontig_13.185, evm.TU.supercontig_13.210, evm.TU.supercontig_13.219, evm.TU.supercontig_13.242, evm.TU.supercontig_13.279, evm.TU.supercontig_13.37, evm.TU.supercontig_13.75, evm.TU.supercontig_130.44, evm.TU.supercontig_130.47, evm.TU.supercontig_130.48, evm.TU.supercontig_130.56, evm.TU.supercontig_130.6, evm.TU.supercontig_130.74,
evm.TU.supercontig_131.80, evm.TU.supercontig_132.8, evm.TU.supercontig_134.15, evm.TU.supercontig_135.28, evm.TU.supercontig_136.1, evm.TU.supercontig_136.23, evm.TU.supercontig_136.64, evm.TU.supercontig_138.38, evm.TU.supercontig_139.22, evm.TU.supercontig_139.5, evm.TU.supercontig_139.73, evm.TU.supercontig_140.8, evm.TU.supercontig_142.13, evm.TU.supercontig_142.15, evm.TU.supercontig_142.8, evm.TU.supercontig_146.69, evm.TU.supercontig_1463.1, evm.TU.supercontig_1474.1, evm.TU.supercontig_1481.2, evm.TU.supercontig_1493.2, evm.TU.supercontig_15.120, evm.TU.supercontig_150.41, evm.TU.supercontig_150.56, evm.TU.supercontig_151.27, evm.TU.supercontig_152.51,
evm.TU.supercontig_152.60, evm.TU.supercontig_153.11, evm.TU.supercontig_153.12, evm.TU.supercontig_153.19, evm.TU.supercontig_159.33, evm.TU.supercontig_16.167, evm.TU.supercontig_16.192, evm.TU.supercontig_16.56, evm.TU.supercontig_160.30, evm.TU.supercontig_161.11, evm.TU.supercontig_161.39, evm.TU.supercontig_162.29, evm.TU.supercontig_1623.1, evm.TU.supercontig_165.27, evm.TU.supercontig_1652.3, evm.TU.supercontig_168.10, evm.TU.supercontig_169.22, evm.TU.supercontig_17.176, evm.TU.supercontig_17.182, evm.TU.supercontig_17.185, evm.TU.supercontig_17.205, evm.TU.supercontig_17.206, evm.TU.supercontig_17.219, evm.TU.supercontig_17.51, evm.TU.supercontig_17.68,
evm.TU.supercontig_170.16, evm.TU.supercontig_173.12, evm.TU.supercontig_173.3, evm.TU.supercontig_1731.1, evm.TU.supercontig_174.7, evm.TU.supercontig_174.8, evm.TU.supercontig_175.22, evm.TU.supercontig_178.27, evm.TU.supercontig_18.136, evm.TU.supercontig_18.220, evm.TU.supercontig_18.23, evm.TU.supercontig_18.242, evm.TU.supercontig_18.245, evm.TU.supercontig_18.252, evm.TU.supercontig_18.44, evm.TU.supercontig_18.9, evm.TU.supercontig_182.16, evm.TU.supercontig_182.27, evm.TU.supercontig_1834.2, evm.TU.supercontig_184.12, evm.TU.supercontig_19.113, evm.TU.supercontig_19.149, evm.TU.supercontig_19.160, evm.TU.supercontig_19.188, evm.TU.supercontig_19.241,
evm.TU.supercontig_19.267, evm.TU.supercontig_19.287, evm.TU.supercontig_19.3, evm.TU.supercontig_19.37, evm.TU.supercontig_19.40, evm.TU.supercontig_19.56, evm.TU.supercontig_190.12, evm.TU.supercontig_190.25, evm.TU.supercontig_195.35, evm.TU.supercontig_1950.2, evm.TU.supercontig_196.4, evm.TU.supercontig_198.29, evm.TU.supercontig_198.40, evm.TU.supercontig_2.11, evm.TU.supercontig_2.123, evm.TU.supercontig_2.180, evm.TU.supercontig_2.19, evm.TU.supercontig_2.226, evm.TU.supercontig_2.237, evm.TU.supercontig_2.33, evm.TU.supercontig_2.331, evm.TU.supercontig_2.399, evm.TU.supercontig_2.56, evm.TU.supercontig_20.237, evm.TU.supercontig_20.26,
evm.TU.supercontig_20.87, evm.TU.supercontig_201.7, evm.TU.supercontig_205.13, evm.TU.supercontig_2055.2, evm.TU.supercontig_2067.1, evm.TU.supercontig_209.31, evm.TU.supercontig_209.36, evm.TU.supercontig_21.126, evm.TU.supercontig_21.20, evm.TU.supercontig_21.22, evm.TU.supercontig_21.87, evm.TU.supercontig_21.91, evm.TU.supercontig_211.3, evm.TU.supercontig_211.8, evm.TU.supercontig_2144.1, evm.TU.supercontig_215.12, evm.TU.supercontig_215.8, evm.TU.supercontig_2154.2, evm.TU.supercontig_220.9, evm.TU.supercontig_2215.3, evm.TU.supercontig_224.1, evm.TU.supercontig_229.1, evm.TU.supercontig_23.42, evm.TU.supercontig_23.5, evm.TU.supercontig_23.50,
evm.TU.supercontig_23.9, evm.TU.supercontig_23.91, evm.TU.supercontig_2304.1, evm.TU.supercontig_234.5, evm.TU.supercontig_235.18, evm.TU.supercontig_24.17, evm.TU.supercontig_24.61, evm.TU.supercontig_24.62, evm.TU.supercontig_246.14, evm.TU.supercontig_246.15, evm.TU.supercontig_246.2, evm.TU.supercontig_246.3, evm.TU.supercontig_25.132, evm.TU.supercontig_25.191, evm.TU.supercontig_25.202, evm.TU.supercontig_2508.1, evm.TU.supercontig_257.7, evm.TU.supercontig_258.8, evm.TU.supercontig_26.121, evm.TU.supercontig_26.122, evm.TU.supercontig_26.181, evm.TU.supercontig_26.261, evm.TU.supercontig_263.1, evm.TU.supercontig_263.2, evm.TU.supercontig_264.16,
evm.TU.supercontig_27.126, evm.TU.supercontig_27.211, evm.TU.supercontig_27.239, evm.TU.supercontig_27.49, evm.TU.supercontig_27.54, evm.TU.supercontig_2754.1, evm.TU.supercontig_28.109, evm.TU.supercontig_28.19, evm.TU.supercontig_28.35, evm.TU.supercontig_28.97, evm.TU.supercontig_281.3, evm.TU.supercontig_29.131, evm.TU.supercontig_29.37, evm.TU.supercontig_292.3, evm.TU.supercontig_3.103, evm.TU.supercontig_3.272, evm.TU.supercontig_3.37, evm.TU.supercontig_3.398, evm.TU.supercontig_3.426, evm.TU.supercontig_3.434, evm.TU.supercontig_3.45, evm.TU.supercontig_3.464, evm.TU.supercontig_3.487, evm.TU.supercontig_3.50, evm.TU.supercontig_3.505,
evm.TU.supercontig_30.114, evm.TU.supercontig_30.20, evm.TU.supercontig_30.66, evm.TU.supercontig_30.80, evm.TU.supercontig_303.8, evm.TU.supercontig_309.6, evm.TU.supercontig_31.40, evm.TU.supercontig_3117.1, evm.TU.supercontig_3177.1, evm.TU.supercontig_32.43, evm.TU.supercontig_33.200, evm.TU.supercontig_33.66, evm.TU.supercontig_3367.1, evm.TU.supercontig_34.146, evm.TU.supercontig_34.147, evm.TU.supercontig_34.95, evm.TU.supercontig_35.34, evm.TU.supercontig_35.85, evm.TU.supercontig_35.93, evm.TU.supercontig_3597.2, evm.TU.supercontig_36.102, evm.TU.supercontig_36.129, evm.TU.supercontig_36.190, evm.TU.supercontig_36.198, evm.TU.supercontig_36.2,
evm.TU.supercontig_36.61, evm.TU.supercontig_36.8, evm.TU.supercontig_362.2, evm.TU.supercontig_37.146, evm.TU.supercontig_37.148, evm.TU.supercontig_37.190, evm.TU.supercontig_37.50, evm.TU.supercontig_37.96, evm.TU.supercontig_39.29, evm.TU.supercontig_39.91, evm.TU.supercontig_395.5, evm.TU.supercontig_4.111, evm.TU.supercontig_4.116, evm.TU.supercontig_4.124, evm.TU.supercontig_4.144, evm.TU.supercontig_4.168, evm.TU.supercontig_4.32, evm.TU.supercontig_4.91, evm.TU.supercontig_40.24, evm.TU.supercontig_40.59, evm.TU.supercontig_41.3, evm.TU.supercontig_41.74, evm.TU.supercontig_415.1, evm.TU.supercontig_42.110, evm.TU.supercontig_42.155,
evm.TU.supercontig_43.105, evm.TU.supercontig_44.124, evm.TU.supercontig_44.6, evm.TU.supercontig_44.71, evm.TU.supercontig_45.50, evm.TU.supercontig_451.1, evm.TU.supercontig_454.3, evm.TU.supercontig_46.102, evm.TU.supercontig_46.105, evm.TU.supercontig_46.107, evm.TU.supercontig_46.108, evm.TU.supercontig_46.148, evm.TU.supercontig_46.165, evm.TU.supercontig_46.19, evm.TU.supercontig_46.49, evm.TU.supercontig_46.65, evm.TU.supercontig_46.69, evm.TU.supercontig_47.14, evm.TU.supercontig_47.20, evm.TU.supercontig_47.62, evm.TU.supercontig_47.79, evm.TU.supercontig_48.131, evm.TU.supercontig_48.152, evm.TU.supercontig_48.21, evm.TU.supercontig_48.62,
evm.TU.supercontig_48.79, evm.TU.supercontig_49.100, evm.TU.supercontig_49.166, evm.TU.supercontig_49.18, evm.TU.supercontig_49.37, evm.TU.supercontig_49.38, evm.TU.supercontig_5.197, evm.TU.supercontig_5.2, evm.TU.supercontig_5.222, evm.TU.supercontig_5.232, evm.TU.supercontig_5.238, evm.TU.supercontig_5.299, evm.TU.supercontig_5.4, evm.TU.supercontig_5.70, evm.TU.supercontig_50.134, evm.TU.supercontig_50.159, evm.TU.supercontig_50.34, evm.TU.supercontig_51.113, evm.TU.supercontig_52.101, evm.TU.supercontig_52.102, evm.TU.supercontig_52.141, evm.TU.supercontig_52.142, evm.TU.supercontig_52.174, evm.TU.supercontig_52.9, evm.TU.supercontig_53.135,
evm.TU.supercontig_53.140, evm.TU.supercontig_53.2, evm.TU.supercontig_535.4, evm.TU.supercontig_55.125, evm.TU.supercontig_55.25, evm.TU.supercontig_55.69, evm.TU.supercontig_55.86, evm.TU.supercontig_55.99, evm.TU.supercontig_56.57, evm.TU.supercontig_56.59, evm.TU.supercontig_56.93, evm.TU.supercontig_57.87, evm.TU.supercontig_58.131, evm.TU.supercontig_58.95, evm.TU.supercontig_583.2, evm.TU.supercontig_59.127, evm.TU.supercontig_59.38, evm.TU.supercontig_59.45, evm.TU.supercontig_59.63, evm.TU.supercontig_59.93, evm.TU.supercontig_6.107, evm.TU.supercontig_6.119, evm.TU.supercontig_6.122, evm.TU.supercontig_6.148, evm.TU.supercontig_6.18,
evm.TU.supercontig_6.19, evm.TU.supercontig_6.200, evm.TU.supercontig_6.239, evm.TU.supercontig_6.242, evm.TU.supercontig_6.245, evm.TU.supercontig_6.306, evm.TU.supercontig_6.320, evm.TU.supercontig_6.5, evm.TU.supercontig_6.58, evm.TU.supercontig_60.49, evm.TU.supercontig_60.87, evm.TU.supercontig_60.98, evm.TU.supercontig_62.142, evm.TU.supercontig_62.27, evm.TU.supercontig_62.5, evm.TU.supercontig_624.1, evm.TU.supercontig_63.20, evm.TU.supercontig_631.1, evm.TU.supercontig_64.115, evm.TU.supercontig_64.158, evm.TU.supercontig_64.55, evm.TU.supercontig_64.91, evm.TU.supercontig_64.92, evm.TU.supercontig_648.1, evm.TU.supercontig_65.62,
evm.TU.supercontig_65.67, evm.TU.supercontig_653.2, evm.TU.supercontig_659.2, evm.TU.supercontig_66.43, evm.TU.supercontig_66.52, evm.TU.supercontig_66.58, evm.TU.supercontig_66.62, evm.TU.supercontig_667.1, evm.TU.supercontig_69.21, evm.TU.supercontig_69.70, evm.TU.supercontig_69.83, evm.TU.supercontig_7.116, evm.TU.supercontig_7.126, evm.TU.supercontig_7.69, evm.TU.supercontig_7.84, evm.TU.supercontig_70.6, evm.TU.supercontig_70.62, evm.TU.supercontig_70.83, evm.TU.supercontig_71.13, evm.TU.supercontig_71.41, evm.TU.supercontig_72.48, evm.TU.supercontig_72.55, evm.TU.supercontig_74.47, evm.TU.supercontig_74.84, evm.TU.supercontig_75.102,
evm.TU.supercontig_75.103, evm.TU.supercontig_75.88, evm.TU.supercontig_78.47, evm.TU.supercontig_79.29, evm.TU.supercontig_79.38, evm.TU.supercontig_79.53, evm.TU.supercontig_79.7, evm.TU.supercontig_8.10, evm.TU.supercontig_8.137, evm.TU.supercontig_8.146, evm.TU.supercontig_8.159, evm.TU.supercontig_8.233, evm.TU.supercontig_8.236, evm.TU.supercontig_8.89, evm.TU.supercontig_8.97, evm.TU.supercontig_80.114, evm.TU.supercontig_807.6, evm.TU.supercontig_81.114, evm.TU.supercontig_81.141, evm.TU.supercontig_81.147, evm.TU.supercontig_81.25, evm.TU.supercontig_81.50, evm.TU.supercontig_81.52, evm.TU.supercontig_81.90, evm.TU.supercontig_83.80,
evm.TU.supercontig_84.111, evm.TU.supercontig_841.1, evm.TU.supercontig_85.23, evm.TU.supercontig_85.58, evm.TU.supercontig_85.85, evm.TU.supercontig_86.61, evm.TU.supercontig_86.77, evm.TU.supercontig_87.13, evm.TU.supercontig_87.32, evm.TU.supercontig_87.36, evm.TU.supercontig_88.52, evm.TU.supercontig_881.3, evm.TU.supercontig_89.23, evm.TU.supercontig_89.28, evm.TU.supercontig_9.109, evm.TU.supercontig_9.134, evm.TU.supercontig_9.141, evm.TU.supercontig_9.172, evm.TU.supercontig_9.203, evm.TU.supercontig_9.228, evm.TU.supercontig_9.250, evm.TU.supercontig_9.322, evm.TU.supercontig_9.362, evm.TU.supercontig_9.71, evm.TU.supercontig_92.79,
evm.TU.supercontig_92.81, evm.TU.supercontig_92.95, evm.TU.supercontig_95.41, evm.TU.supercontig_95.76, evm.TU.supercontig_954.4, evm.TU.supercontig_96.28, evm.TU.supercontig_97.105, evm.TU.supercontig_97.43, evm.TU.supercontig_97.46, evm.TU.supercontig_99.22, gevm.TU.contig_23646.1, gevm.TU.contig_23646.2, gevm.TU.contig_23646.6, gevm.TU.contig_23646.7, gevm.TU.contig_26396.2, gevm.TU.contig_26718.1, gevm.TU.contig_28380.2, gevm.TU.contig_28700.2, gevm.TU.contig_29144.2, gevm.TU.contig_30912.1, gevm.TU.contig_31274.1, gevm.TU.contig_31519.1, gevm.TU.contig_31932.2

Regulon: evm.TU.supercontig_538.1 targets
